L-proline degradation into L-glutamate in Rossellomorea aquimaris

Class: Amino-acid degradation. Proteins placed by automatic annotation (unreviewed entries).

Sub-pathway: L-glutamate from L-proline
Step 1 of 2: proline dehydrogenase (EC 1.5.5.2). Genes: BHE18_03340 (A0A1J6W527), BHE18_13735 (A0A1J6WM93)
  L-proline + a quinone = (S)-1-pyrroline-5-carboxylate + a quinol + H(+) [RHEA:23784]
Step 2 of 2: L-glutamate gamma-semialdehyde dehydrogenase (EC 1.2.1.88). Genes: BHE18_03335 (A0A1J6WU02)
  L-glutamate 5-semialdehyde + NAD(+) + H2O = L-glutamate + NADH + 2 H(+) [RHEA:30235]
